pyruvate fermentation to (R)-lactate

Organism: Ricinus communis
Source: CastorbeanCyc enzyme list, placed on PMN pathways by enzyme name (computationally predicted pathway/genome database)

Steps:
1. pyruvate + NADH + H+ <=> (R)-lactate + NAD+ (EC 1.1.1.28; DLACTDEHYDROGNAD-RXN)
   enzyme: D-lactate dehydrogenase, encoded by 31380.T000001

Genes (1): 31380.T000001

Identifier: PWY-8274
Synonyms: pyruvic acid fermentation to D-lactic acid
Pathway class: Pyruvate Fermentation to Lactate
Evidence in the reference record: experimental
